MapMan bin: nucleotide metabolism > synthesis > pyrimidine > carbamoyl phosphate synthetase;amino acid metabolism > synthesis > glutamate family > arginine
Species: Chlamydomonas reinhardtii
Database: MapMan bin assignment (MapMan 3, JGI v5.5)
Parent bin: nucleotide metabolism > synthesis > pyrimidine > carbamoyl phosphate synthetase;amino acid metabolism > synthesis > glutamate family
Child terms with annotated genes: nucleotide metabolism > synthesis > pyrimidine > carbamoyl phosphate synthetase;amino acid metabolism > synthesis > glutamate family > arginine > carbamoyl-phosphate synthase (1)

nucleotide metabolism > synthesis > pyrimidine > carbamoyl phosphate synthetase;amino acid metabolism > synthesis > glutamate family > arginine > carbamoyl-phosphate synthase (1):
- CHLRE_06g308500v5 (uncharacterized protein)
